# L484_011258 targets

Organism: Morus notabilis
Source: PlantRegMap
Method: promoter motif matches that lie in conserved elements or pass the FunTFBS conservation filter

Targets with a functional binding site (FunTFBS) (22):
L484_022675, L484_019760, L484_012733, L484_009764, L484_010158, L484_023390, L484_026815, L484_013196, L484_006704, L484_005504, hypothetical, L484_020161, L484_012306, L484_006307, L484_011972, L484_017690, L484_018253, L484_016910, L484_010412, L484_011115, L484_009157, L484_003722

Targets with a motif in a conserved element (54):
L484_001280, L484_001959, L484_004274, L484_004740, L484_005969, L484_006011, L484_006039, L484_006336, L484_007188, L484_007287, L484_007518, L484_007771, L484_007795, L484_008943, L484_010122, L484_010147, L484_010533, L484_011274, L484_012391, L484_012487, L484_013780, L484_014578, L484_014814, L484_015277, L484_015564,
L484_016083, L484_016862, L484_016936, L484_016982, L484_017237, L484_017252, L484_017351, L484_017583, L484_017621, L484_017651, L484_019090, L484_019265, L484_019811, L484_020403, L484_020939, L484_021913, L484_024040, L484_024168, L484_024339, L484_024340, L484_024520, L484_025225, L484_025282, L484_025284, L484_025417,
L484_025638, L484_026013, L484_026402, L484_026615
